MapMan bin: Protein modification > phosphorylation > protein kinase (TTK)
Species: Solanum lycopersicum
Database: MapMan bin assignment (PLAZA 5.0)
Identifier: 18.4.16
Parent bin: Protein modification > phosphorylation

Genes assigned to this bin (1):
- Solyc11g013240.3
